Histidine metabolism in Arcobacter cibarius LMG 21996
Subsystem of EMBL GEMs Arcobacter cibarius LMG 21996, a genome-scale metabolic model of Arcobacter cibarius LMG 21996. It holds 9 reactions and 10 genes.
The model file names no subsystems; reactions are grouped by the subsystem or pathway that their identifiers have in BiGG, VMH, KEGG or MetaCyc, so a group may be only a fragment of its pathway.

reaction | equation | compartment | EC | gene rule | PMID
HISTP: Histidinol-phosphatase | H2O + L-Histidinol phosphate → L-Histidinol + Phosphate | cytosol | 3.1.3.15 | WP_024774815.1 or WP_024775599.1 or WP_024776173.1 | -
HISTD: Histidinol dehydrogenase | H2O + L-Histidinol + 2 NAD+ → 3 H+ + L-Histidine + 2 NADH | cytosol | 1.1.1.23 | WP_024774694.1 | -
PRPPS: Phosphoribosylpyrophosphate synthetase | ATP + Alpha-D-Ribose 5-phosphate ⇌ AMP + H+ + 5-Phospho-alpha-D-ribose 1-diphosphate | cytosol | 2.7.6.1 | WP_024774866.1 | -
ATPPRT: ATP phosphoribosyltransferase | ATP + 5-Phospho-alpha-D-ribose 1-diphosphate → Diphosphate + 1-(5-Phosphoribosyl)-ATP | cytosol | 2.4.2.17 | WP_024774665.1 | -
PRATPP: Phosphoribosyl-ATP pyrophosphatase | H2O + 1-(5-Phosphoribosyl)-ATP → H+ + Diphosphate + 1-(5-Phosphoribosyl)-AMP | cytosol | 3.6.1.31 | WP_024774338.1 | -
PRAMPC: Phosphoribosyl-AMP cyclohydrolase | H2O + 1-(5-Phosphoribosyl)-AMP → 1-(5-Phosphoribosyl)-5-[(5-phosphoribosylamino)methylideneamino]imidazole-4-carboxamide | cytosol | 3.5.4.19 | WP_024774338.1 | -
PRMICI: 1-(5-phosphoribosyl)-5-[(5-phosphoribosylamino)methylideneamino)imidazole-4-carboxamide isomerase | 1-(5-Phosphoribosyl)-5-[(5-phosphoribosylamino)methylideneamino]imidazole-4-carboxamide ⇌ 5-[(5-phospho-1-deoxyribulos-1-ylamino)methylideneamino]-1-(5-phosphoribosyl)imidazole-4-carboxamide | cytosol | 5.3.1.16 | WP_024774861.1 | -
IG3PS: Imidazole-glycerol-3-phosphate synthase | L-Glutamine + 5-[(5-phospho-1-deoxyribulos-1-ylamino)methylideneamino]-1-(5-phosphoribosyl)imidazole-4-carboxamide → 5-Amino-1-(5-Phospho-D-ribosyl)imidazole-4-carboxamide + D-erythro-1-(Imidazol-4-yl)glycerol 3-phosphate + L-Glutamate + H+ | cytosol | 4.1.3.- | WP_024774318.1 or (WP_024774318.1 and WP_024774862.1) | -
IGPDH: Imidazoleglycerol-phosphate dehydratase | D-erythro-1-(Imidazol-4-yl)glycerol 3-phosphate → H2O + 3-(Imidazol-4-yl)-2-oxopropyl phosphate | cytosol | 4.2.1.19 | WP_024776173.1 | -